L-proline degradation into L-glutamate in Aliiglaciecola lipolytica E3

Class: Amino-acid degradation. Proteins placed by automatic annotation (unreviewed entries).

Sub-pathway: L-glutamate from L-proline
Step 2 of 2: L-glutamate gamma-semialdehyde dehydrogenase (EC 1.2.1.88); proline dehydrogenase (EC 1.5.5.2). Genes: putA (GLIP_4181, K6YF87)
  L-glutamate 5-semialdehyde + NAD(+) + H2O = L-glutamate + NADH + 2 H(+) [RHEA:30235]
  L-proline + a quinone = (S)-1-pyrroline-5-carboxylate + a quinol + H(+) [RHEA:23784]
